A KEGG organism pathway
Organism: Flexistipes sinusarabici (Prokaryotes > Bacteria > Deferribacterota > Flexistipes)
Derived from the reference map by orthology, which does not show that the pathway is active here.
Only part of this genome's gene assignments is listed here.

## Reactions
* 1,2-Diacyl-sn-glycerol => Phosphatidate. ATP + 1,2-Diacyl-sn-glycerol <=> ADP + Phosphatidate (R02240, EC 2.7.1.107). Catalysed by diacylglycerol kinase (ATP): Flexsi_0864.
* sn-Glycerol 3-phosphate => 1-Acyl-sn-glycerol 3-phosphate. Acyl phosphate + sn-Glycerol 3-phosphate <=> 1-Acyl-sn-glycerol 3-phosphate + Orthophosphate (R12241, EC 2.3.1.275). Catalysed by acyl phosphate:glycerol-3-phosphate acyltransferase: Flexsi_1047.
* CDP-diacylglycerol => Phosphatidylglycerophosphate. CDP-diacylglycerol + sn-Glycerol 3-phosphate <=> CMP + Phosphatidylglycerophosphate (R01801, EC 2.7.8.5). Catalysed by CDP-diacylglycerol---glycerol-3-phosphate 3-phosphatidyltransferase: Flexsi_1045.

This pathway is Glycerophospholipid metabolism - Flexistipes sinusarabici.
KEGG pathway fsi00564
Class: Metabolism > Lipid metabolism
